Esr1
Organism: Rattus norvegicus (translated from human by orthology)
Identifier: A0A0G2K0D4

Regulation collected from pathway and interaction resources:
1. A0A8I6APA0 activates Esr1 [BioGRID, HINT, HPRD, IntAct, KEGG, LMPID, Lit-BM-17, MPPI, SIGNOR, SPIKE, Wang; PMID 10598586, 9427757, 10409727, 10454579, 10731636, 10760302, 11003650, 11014206, 11113179, 11250900, 11358671, 11682626, 11867769, 12554772, 12630920, 12714702, 12738788, 15140878, 16606617, 16957778, 17363140, 17627277, 18451880, 22927406, 23874500, 23975195, 25260197, 25500867, 37037140, 9121466, 9192892, 9192902, 9259327, 9773983, 11165056, 11078741, 9482670, 12574227, 14715875, 15604093, 20608937, 26487511, 9774463, 16713569]
2. A0A8I5ZXM5 activates Esr1 [PhosphoSite, SIGNOR, Sparser, iPTMnet; PMID 10949034, 11108261, 11139588, 11432835, 11507039, 15528270, 15778291, 16113102, 16168121, 16741565, 17068199, 17158758, 18367407, 18984578, 19104930, 19887647, 19940156, 20418363, 21602804, 22826433, 23390529, 23861392, 24166501, 24449872, 26522726, 31059536, 31120927, 33542078, 34810200, 7838153, 9337862, 9528769]
3. Src (Proto-oncogene tyrosine-protein kinase Src) activates Esr1 [BioGRID, Cui2007, HINT, HPRD, HPRD-phos, IntAct, KEGG, Li2012, Lit-BM-17, NetPath, PhosphoPoint, PhosphoSite, REACH, RLIMS-P, SIGNOR, Sparser, Wang, iPTMnet, phosphoELM; PMID 15784253, 10454579, 11013076, 12630920, 12736255, 14766010, 14963108, 15140878, 16957778, 17043237, 17284441, 17363140, 17627277, 17921256, 18451880, 22328528, 23065768, 24498420, 7539106, 15020686, 17400812, 11032808, 22865929, 25275301, 25597633, 27472465, 30148069, 31015428, 32532126, 33316954, 9500442]
4. Chuk activates Esr1 [HPRD, InnateDB, PhosphoPoint, PhosphoSite, SIGNOR, Sparser, iPTMnet, phosphoELM; PMID 15808510, 12093745, 12466266, 14764652, 14977836, 15355923, 15461668, 15784730, 15831449, 15913882, 15919818, 16223974, 17047081, 17384676, 17466625, 19940281, 20103631, 20696772, 27765908, 28423697, 7476978, 7491495]
5. A0A8I6A2T9 activates Esr1 [BioGRID, HINT, HPRD, HPRD-phos, InnateDB, PhosphoNetworks, PhosphoPoint, PhosphoSite, REACH, RLIMS-P, SIGNOR, Sparser, Wang, iPTMnet, phosphoELM; PMID 16452229, 12374744, 15193262, 15178330, 16778166, 17604944, 18521086, 18755239, 19205871, 19557173, 20179234, 21893191, 22295213, 22595609, 24505617, 24529727, 25447917, 26554417, 26944939, 27003261, 28978098]
6. Ep300 acts on Esr1 [BioGRID, DIP, HINT, HPRD, Lit-BM-17, SPIKE, Wang, iPTMnet; PMID 20388208, 8799122, 11581164, 11782371, 11867769, 12479814, 12714702, 12738788, 14761960, 15308690, 16645043, 19887647, 20348541, 25728767, 12574227, 18765668, 19838210, 22227247, 23065768, 16713569]
7. Akt1 (RAC-alpha serine/threonine-protein kinase) activates Esr1 [HPRD, HPRD-phos, KEGG-MEDICUS, NetworKIN, PhosphoPoint, PhosphoSite, REACH, SIGNOR, Sparser, iPTMnet, phosphoELM; PMID 11139588, 11432835, 11507039, 17570479, 7838153, 9528769, 12374744, 15193262, 15604293, 16452229, 17627277, 18521086, 20179234, 26272591, 26554417, 26944939, 11108261, 23169992]
8. Mapk1 activates Esr1 [BioGRID, HINT, HPRD, InnateDB, KEGG, KEGG-MEDICUS, PhosphoPoint, PhosphoSite, REACH, SIGNOR, Sparser, Wang, iPTMnet, phosphoELM; PMID 7495695, 11358671, 12093745, 15655247, 9528769, 10409727, 10949034, 12118371, 15059947, 15461668, 15528270, 16076840, 7491495, 7838153, 12466266, 17615152, 18372406]
9. Rps6ka1 activates Esr1 [HPRD, HPRD-phos, PhosphoPoint, PhosphoSite, REACH, SIGNOR, Sparser, iPTMnet, phosphoELM; PMID 11139588, 11432835, 11507039, 12093745, 9528769, 10949034, 12118371, 15059947, 15461668, 15528270, 16076840, 7491495, 7838153, 10411321, 21531565, 25336146, 30034315]
10. Cdk7 activates Esr1 [HPRD, HPRD-phos, PhosphoNetworks, PhosphoPoint, PhosphoSite, REACH, SIGNOR, Sparser, iPTMnet, phosphoELM; PMID 15461668, 10949034, 12093745, 12118371, 15059947, 15528270, 16076840, 7491495, 7838153, 9528769, 21328450, 23850489, 28423697, 30257348, 32340192]
11. Gsk3b activates Esr1 [BEL-Large-Corpus, HPRD, NetworKIN, PhosphoNetworks, PhosphoPoint, PhosphoSite, REACH, RLIMS-P, SIGNOR, Sparser, iPTMnet, phosphoELM; PMID 10428798, 10949034, 12093745, 12118371, 15059947, 15461668, 15528270, 16076840, 17570479, 7491495, 7838153, 8308015, 9528769, 15212693, 17609434]
12. Mapk3 (Mitogen-activated protein kinase 3) activates Esr1 [BEL-Large-Corpus, HPRD, KEGG-MEDICUS, PhosphoNetworks, PhosphoPoint, PhosphoSite, SIGNOR, Wang, iPTMnet, phosphoELM; PMID 12118371, 10949034, 12093745, 15059947, 15461668, 15528270, 16076840, 7491495, 7838153, 9528769, 14680484, 15212693, 17615152, 18372406]
13. A6HJD2 inhibits Esr1 [BioGRID, HINT, HPRD, IntAct, REACH, SPIKE, Wang; PMID 11493692, 11244506, 12400015, 15674350, 16061635, 16260778, 17392432, 27977889, 29367421, 10334989, 18997820, 16713569]
14. A6JL20 activates (majority of sources) or inhibits Esr1 [BioGRID, Cui2007, HINT, HPRD, LMPID, Lit-BM-17, SignaLink3, Wang; PMID 7641693, 16439465, 8887632, 9115274, 9192902, 11078741, 16990259, 21182203, 26153859, 26166704, 12554755, 23331499]
15. Esr2 activates (majority of sources) or inhibits Esr1 [Cui2007, HINT, HPRD, Lit-BM-17, REACH, SignaLink3, Wang; PMID 10706629, 12630920, 19022902, 9473491, 19746436, 21182203, 20397301, 24707871, 29867480, 10022879, 23331499]
16. Mapkapk2 acts on Esr1 [PhosphoSite, phosphoELM; PMID 10949034, 12093745, 12118371, 15059947, 15461668, 15528270, 16076840, 7491495, 7838153, 9528769]
17. A6HSS3 activates Esr1 [HINT, Lit-BM-17, SPIKE; PMID 11250900, 12738788, 20348541, 21182205, 19995069, 20663877, 25604459, 19718048]
18. Crebbp activates Esr1 [Cui2007, HINT, HPRD, LMPID, Lit-BM-17, Wang; PMID 11113179, 11782371, 14766010, 9192902, 8616895, 16417649, 17400812, 18765668]
19. Rps6ka3 activates Esr1 [HPRD, HPRD-phos, InnateDB, NetworKIN, PhosphoPoint, PhosphoSite, REACH, SIGNOR, Sparser, Wang, iPTMnet, phosphoELM; PMID 11139588, 11432835, 11507039, 9528769, 17570479, 7838153, 19112174, 23936765]
20. A0A0G2JSI8 activates Esr1 [CancerCellMap, HPRD, NetPath, REACH, SPIKE, SignaLink3; PMID 11000528, 12389206, 11032808, 26487496, 16713569, 18988627, 23331499]
21. A0A8I6B409 acts on Esr1 [ACSN, BioGRID, CellTalkDB, HINT, HPRD; PMID 15657064, 16396959, 16998587, 22275375, 11981030, 28174300, 34591612]
22. Calm1 (Calmodulin-1) acts on Esr1 [ACSN, BioGRID, CellTalkDB, HINT, HPRD; PMID 15657064, 16396959, 16998587, 22275375, 11981030, 28174300, 34591612]
23. Calm2 acts on Esr1 [ACSN, BioGRID, CellTalkDB, HINT, HPRD; PMID 15657064, 16396959, 16998587, 22275375, 11981030, 28174300, 34591612]
24. Calm2-ps2 acts on Esr1 [ACSN, BioGRID, CellTalkDB, HINT, HPRD; PMID 15657064, 16396959, 16998587, 22275375, 11981030, 28174300, 34591612]
25. Csnk2a1 (Casein kinase II subunit alpha) inhibits Esr1 [HPRD, PhosphoSite, SIGNOR, Sparser, iPTMnet, phosphoELM; PMID 11139588, 11432835, 11507039, 7838153, 9528769, 20043841, 26703694]
26. Lck activates Esr1 [HPRD, HPRD-phos, PhosphoPoint, PhosphoSite, REACH, SIGNOR, Wang, iPTMnet, phosphoELM; PMID 7539106, 10571988, 11145737, 25386784, 27748765, 9500442, 10751636]
27. Pgr activates (majority of sources) or inhibits Esr1 [Cui2007, HINT, HPRD, IntAct, Lit-BM-17, REACH, SIGNOR, SignaLink3, Wang; PMID 12612073, 22396492, 26153859, 16168121, 11000528, 18988627, 23331499]
28. A6HB98 activates Esr1 [BioGRID, HINT, HPRD, Wang; PMID 12612060, 15837795, 17392787, 19460354, 9611253, 10620335]
29. Csnk2a2 acts on Esr1 [PhosphoPoint, PhosphoSite, RLIMS-P; PMID 11139588, 11432835, 11507039, 7838153, 9528769, 26703694]
30. Ncor1 inhibits Esr1 [BioGRID, Cui2007, HINT, HPRD, KEGG, Lit-BM-17, SPIKE, Wang; PMID 12145334, 12738788, 16469706, 17400812, 21182203, 16713569]
31. Phb2 (Prohibitin-2) inhibits Esr1 [BioGRID, Cui2007, HINT, HPRD, Lit-BM-17, Wang; PMID 10938099, 10359819, 12943695, 15140878, 17932104, 26052702]
32. Trim24 acts on Esr1 [BioGRID, HINT, HPRD, IntAct, PhosphoPoint; PMID 10598587, 21164480, 8598193, 9115274, 9259327, 9632676]
33. Cdk2 activates Esr1 [HPRD, NetworKIN, PhosphoSite, SIGNOR, dbPTM, iPTMnet, phosphoELM; PMID 17570479, 22431515, 23770852, 10428798, 23390529]
34. Egfr activates Esr1 [HPRD, PhosphoPoint, REACH, SIGNOR, SPIKE, SignaLink3; PMID 11887937, 20809984, 16713569, 17284441, 23331499]
35. Mnat1 activates Esr1 [HPRD, PhosphoSite, SIGNOR, iPTMnet, phosphoELM; PMID 10949034, 12527756, 8308015, 10428798, 16076840]
36. Mta1 inhibits Esr1 [BioGRID, HINT, HPRD, SPIKE, Wang; PMID 16807247, 11146623, 12167865, 12639951, 18451880]
37. Ncor2 inhibits Esr1 [BioGRID, Cui2007, HINT, HPRD, Lit-BM-17, Wang; PMID 9171229, 12738788, 9702189, 14715875, 20392877]
38. Nr0b2 (Nuclear receptor subfamily 0 group B member 2) activates (majority of sources) or inhibits Esr1 [BioGRID, Cui2007, HINT, HPRD, Lit-BM-17, SIGNOR, SignaLink3, Wang; PMID 11861507, 9773978, 18988627, 21071413, 23331499]
39. Rara activates Esr1 [HINT, HPRD, SignaLink3; PMID 17641689, 25303530, 9717844, 23331499, 9841885]
40. Rps6ka2 acts on Esr1 [HPRD, PhosphoPoint, PhosphoSite, phosphoELM; PMID 11139588, 11432835, 11507039, 7838153, 9528769]
41. A6JJR8 activates Esr1 [HPRD, HPRD-phos, KEGG, NCI-PID, PhosphoNetworks, PhosphoPoint, PhosphoSite, RLIMS-P, SIGNOR, Wang, iPTMnet, phosphoELM; PMID 12138194, 23216744, 15879307, 22431515]
42. A6K6Z2 activates Esr1 [HINT, HPRD, IntAct, SPIKE; PMID 11435445, 18312651, 15367686, 16807346]
43. Ccnd1 activates Esr1 [HINT, HPRD, Lit-BM-17, Wang; PMID 11073968, 15808510, 16061635, 9039267]
44. Igf1r (Insulin-like growth factor 1 receptor) acts on Esr1 [BioGRID, HPRD, InnateDB, PhosphoPoint, PhosphoSite; PMID 26348925, 10749889, 16113100, 14764897]
45. Rps6kb1 (Ribosomal protein S6 kinase beta-1) activates Esr1 [HPRD, KEGG, PhosphoSite, REACH, SIGNOR, Sparser, iPTMnet, phosphoELM; PMID 19925796, 23460185, 29128895, 7838153]
46. Tada3 (Transcriptional adapter 3) activates Esr1 [BioGRID, Lit-BM-17, SPIKE, Wang; PMID 12034840, 18089809, 20413580, 16713569]
47. A6IC17 activates Esr1 [HPRD, PhosphoSite, REACH, RLIMS-P, SIGNOR, iPTMnet, phosphoELM; PMID 19940156, 20863366, 23816933]
48. A6JNT8 activates Esr1 [Cui2007, HINT, HPRD, Lit-BM-17, SPIKE, Wang; PMID 11003650, 18451880, 9099865]
49. Abl1 activates Esr1 [PhosphoSite, SIGNOR, SPIKE, iPTMnet, phosphoELM; PMID 20101225, 30692633, 20841568]
50. Erbb2 activates Esr1 [HPRD, PhosphoPoint, REACH, SIGNOR, SignaLink3; PMID 15173068, 22419892, 23331499]
51. Jun (Transcription factor Jun) activates Esr1 [BioGRID, HPRD, SPIKE, Wang; PMID 11477071, 17317669, 16713569]
52. Nr2c2 activates Esr1 [HPRD, SignaLink3; PMID 11844790, 10611280, 23331499]
53. Ppargc1a activates Esr1 [Cui2007, HINT, HPRD, Wang; PMID 10748020, 12522104, 18441008]
54. Prkaca activates (majority of sources) or inhibits Esr1 [HPRD, KEGG, PhosphoPoint, PhosphoSite, SIGNOR, iPTMnet, phosphoELM; PMID 9891036, 22266331, 15193262]
55. Rxra activates Esr1 [HPRD, SignaLink3; PMID 9717844, 23331499, 9841885]
56. Setd7 activates Esr1 [HINT, SPIKE; PMID 18471979, 24101509, 18784729]
57. A0A0G2K9I8 acts on Esr1 [HPRD, dbPTM; PMID 11050077, 18657504]
58. A0A8I6AJT7 activates Esr1 [DIP, HPRD, Lit-BM-17, Wang; PMID 11117529, 15666801]
59. A6IPW7 activates (majority of sources) or inhibits Esr1 [Cui2007, HPRD, SignaLink3, Wang; PMID 11053406, 23331499]
60. Akap13 (A-kinase anchor protein 13) acts on Esr1 [HPRD, Lit-BM-17, Sparser; PMID 9627117, 26272591]
61. Atad2 activates Esr1 [BioGRID, DIP, HINT, HPRD, IntAct, Lit-BM-17, SPIKE; PMID 17998543, 25640309]
62. E2f4 inhibits Esr1 [ACSN, SPIKE; PMID 12789259, 18319725]
63. E2f5 inhibits Esr1 [ACSN, SPIKE; PMID 12789259, 18319725]
64. Jak2 (Tyrosine-protein kinase JAK2) inhibits Esr1 [NetPath, SIGNOR; PMID 19876927, 21907792]
65. Kmt2d activates Esr1 [HPRD, SIGNOR, SPIKE; PMID 16603732, 17145710]
66. Mpg inhibits Esr1 [HPRD, SPIKE; PMID 14761960, 17129768]
67. Mtor activates Esr1 [PhosphoSite, SIGNOR, Sparser, iPTMnet; PMID 34711683, 26522726]
68. Pak4 activates Esr1 [PhosphoSite, RLIMS-P, SIGNOR, Sparser, iPTMnet; PMID 26554417, 30177834]
69. Prkdc activates Esr1 [REACH, RLIMS-P, SIGNOR, Sparser; PMID 20219974, 23850489]
70. Prmt1 acts on Esr1 [HPRD, dbPTM; PMID 11050077, 18657504]
71. Safb inhibits Esr1 [HINT, HPRD, MPPI, Wang; PMID 10707955, 15066997]
72. Sgk3 activates Esr1 [BioGRID, Wang; PMID 21084382, 25223786]
73. Smad3 (SMAD family member 3) activates Esr1 [HPRD, NetPath, SPIKE, SignaLink3, Wang; PMID 11555647, 23331499]
74. Tdg activates Esr1 [HPRD, SPIKE; PMID 12874288, 17129768]
75. Tp53 (Cellular tumor antigen p53) activates Esr1 [HPRD, SPIKE, Wang; PMID 10766163, 16713569]
76. A0A0G2K8H8 activates Esr1 [HPRD, Lit-BM-17, SIGNOR; PMID 9448000]
77. A0A8I5XVU7 inhibits Esr1 [SIGNOR; PMID 19383985]
78. A0A8I6A6G4 activates Esr1 [SIGNOR, iPTMnet; PMID 10949034]
79. A6HPB6 acts on Esr1 [HPRD, PhosphoPoint; PMID 11773441]
80. A6HV52 activates Esr1 [SPIKE; PMID 20047962]
81. A6K9L6 inhibits Esr1 [SPIKE; PMID 11146623]
82. A6KDS9 activates Esr1 [SIGNOR; PMID 26079946]
83. Bard1 inhibits Esr1 [SIGNOR; PMID 25740706]
84. Cdk1 (Cyclin-dependent kinase 1) acts on Esr1 [HPRD, NetworKIN, PhosphoSite, phosphoELM; PMID 17570479]
85. Dusp22 inhibits Esr1 [DEPOD, SIGNOR; PMID 17384676]
86. Erbb4 activates Esr1 [SPIKE; PMID 16912174]
87. Foxm1 activates Esr1 [SPIKE, Wang; PMID 16809346]
88. Ggnbp2 inhibits Esr1 [SIGNOR; PMID 27357812]
89. Gtf2h1 acts on Esr1 [HPRD, SIGNOR; PMID 10949034]
90. Map3k1 acts on Esr1 [PhosphoPoint, SPIKE; PMID 15556606]
91. Mapk11 activates Esr1 [NCI-PID, Wang; PMID 12138194]
92. Mapk8 activates Esr1 [HPRD, KEGG, NetworKIN, PhosphoSite, phosphoELM; PMID 17570479]
93. Mknk2 (MAP kinase-interacting serine/threonine-protein kinase 2) acts on Esr1 [HPRD, PhosphoPoint; PMID 11013076]
94. Mms19 inhibits Esr1 [HPRD, Wang; PMID 11279242]
95. Nr2c1 (Nuclear receptor subfamily 2 group C member 1) inhibits Esr1 [HPRD, Wang; PMID 12093804]
96. Pou4f2 (POU domain, class 4, transcription factor 2) activates Esr1 [HPRD, Lit-BM-17, SIGNOR; PMID 9448000]
97. Ptpn1 (Tyrosine-protein phosphatase non-receptor type 1) acts on Esr1 [DEPOD, DOMINO, HPRD, SPIKE; PMID 7539106]
98. Ptpn6 acts on Esr1 [DEPOD, HPRD, SPIKE; PMID 7539106]
99. R4GNK3 activates Esr1 [SPIKE; PMID 19737086]
100. Rbx1 inhibits Esr1 [SIGNOR; PMID 20130088]
101. Trim28 (Transcription intermediary factor 1-beta) acts on Esr1 [HPRD, PhosphoPoint; PMID 9774463]
102. Signalling regulators without a cited paper, each activates Esr1: A0A8I5ZWH2, A6HPY1, A6KFR9, Atf2, Bmp6, Ccdc62, Pik3cg, Ptma, Tfap2c, Vav3 [Wang]; A6J320, Pold3 [Cui2007, Wang]; Akt3 [KEGG, KEGG-MEDICUS]; Ephb2 [KEGG]; Fos [KEGG, Wang]; Rps6ka6 [HPRD, KEGG, PhosphoSite, phosphoELM]
103. Signalling regulators without a cited paper, each acts on Esr1: A0A8I5ZYM4, A0A8I6A6S0, A6IFX6, A6K295, A6KIJ0, A6KRD4, Cdk10, Cdk11b, Cdk12, Cdk16, Cdk18, Cdk20, Cdk5, Cdk9, D4A5V8, Mapk15, Mapk6, Mapk7, Nlk, Nlkl1, Rps6ka4, Rps6ka5, Rskr [HPRD, PhosphoSite, phosphoELM]; A6I5Y6 [dbPTM]; A6IH00 [PhosphoSite, iPTMnet]; Csnk1e [PhosphoPoint]; Prkx [PhosphoSite, phosphoELM]
104. Signalling regulators without a cited paper, each inhibits Esr1: A0A8I6GJM9, Klf5, Mgmt, Nr1i3, Nr3c1, Prdm1 [Wang]
105. Esr1 induces transcription of Esr1 [ExTRI, HTRIdb, NTNU.Curated, PAZAR, ReMap, TRRUST, DoRothEA confidence A; PMID 15171726, 16288053, 16326419, 16464951, 16497810, 16507095, 16636675, 16679312, 16690106, 16809346, 17083744, 17130524, 17172825, 17369819, 17478088, 17511620, 17575143, 17609434, 17875680, 17932104, 17951260, 18000219, 18383888, 18450422, 18451179, 18457947, 18593897, 18703630, 18708366, 18784357, 19001520, 19207817, 19263197, 19287951, 19351845, 19458056, 19584281, 19763504, 19933843, 19946334, 20080637, 20101232, 20103625, 20130088, 20180843, 20185823, 20215511, 20300195, 20388878, 20460377, 20926584, 20946668, 21118977, 21191649, 21256200, 21267694, 21282336, 21458421, 21655924, 21690342, 21763263, 21901488, 21946067, 22056872, 22125492, 22174013, 22227247, 22359603, 22457607, 22521644, 22558281, 22622808, 22662208, 22808167, 22870269, 22962310, 22976807, 23042805, 23145106, 23183181, 23242655, 23285017, 23322423, 23379261, 23493398, 23592396, 23626833, 23725356, 23744764, 23814048, 24049078, 24277692, 24284820, 24495356, 24639548, 2720778, 3754034, 7639112, 7669725, 7708056, 7891714, 8168078, 8240974, 8300756, 8391813, 8732679, 8776731, 8885246, 9113991, 9393950, 9513045, 9658402, 9731704, 9738013, 9772278, 9815978, 9914163, 9914518, 18414489]
106. Sp1 (Transcription factor Sp1) induces transcription of Esr1 [ExTRI, RegNetwork, TRED, TRRUST, DoRothEA confidence A; PMID 10982795, 11345900, 12237165, 12429135, 15691879, 18006846, 19351845, 21191649, 21235772, 22622808, 23209644]
107. A6JNM5 represses transcription of Esr1 [ExTRI, FANTOM4, SIGNOR, TRRUST, DoRothEA confidence A; PMID 12789259, 15746193, 17172825, 19001520, 20946668, 21655924, 22558281, 22975348, 23242655, 24058781]
108. Tfap2c induces transcription of Esr1 [ExTRI, FANTOM4, IntAct, NTNU.Curated, PAZAR, ReMap, RegNetwork, TRED, TRRUST, DoRothEA confidence A; PMID 10497269, 11278455, 17875680, 19458056, 20629094, 24413532, 24639548, 7891714, 9113991]
109. Tp53 (Cellular tumor antigen p53) induces transcription of Esr1 [ExTRI, PAZAR, RegNetwork, TRED, TRRUST, DoRothEA confidence A; PMID 15012604, 19351845, 20696891, 21191649, 21655924]
110. A6HJ62 induces transcription of Esr1 [ExTRI, HOCOMOCO, KEGG, RegNetwork, TFactS, TRED, TRRUST, DoRothEA confidence A; PMID 11682624, 11682625, 11731618, 22201800]
111. A6K6Z2 induces transcription of Esr1 [DoRothEA-A, ExTRI, IntAct, NTNU.Curated, PAZAR, TFe, DoRothEA confidence A; PMID 16807346, 16809346, 17575143, 24062311]
112. Hdac1 (Histone deacetylase 1) represses transcription of Esr1 [SIGNOR, TRRUST; PMID 18316616, 20101232, 21655924, 23242655]
113. Mta1 represses transcription of Esr1 [ExTRI, GEREDB, TRRUST; PMID 11146623, 12527756, 15226262, 24413532]
114. Pgr induces transcription of Esr1 [ARACNe-GTEx, DoRothEA-A, ExTRI, HTRI, HTRIdb, NTNU.Curated, ReMap, TRRUST, DoRothEA confidence A; PMID 11014241, 16982776, 19147702, 23322423]
115. E2f4 represses transcription of Esr1 [ExTRI, HTRIdb, NTNU.Curated; PMID 12789259, 20946668, 17531812]
116. Foxa1 induces transcription of Esr1 [DoRothEA-A, GEREDB, PAZAR, ReMap, TRRUST, DoRothEA confidence A; PMID 20501593, 21572391, 24290378]
117. Gata3 induces transcription of Esr1 [ExTRI, PAZAR, ReMap, TRRUST, DoRothEA confidence A; PMID 17616709, 20068169, 20130088]
118. Mecp2 (Methyl-CpG-binding protein 2) represses transcription of Esr1 [FANTOM4, SIGNOR, TRRUST, DoRothEA confidence A; PMID 15870696, 21655924, 23242655]
119. Myc (Myc proto-oncogene protein) induces transcription of Esr1 [ExTRI, KEGG; PMID 15073177, 19095746, 23145106]
120. Ncor1 represses transcription of Esr1 [ExTRI, TRRUST; PMID 20101232, 22622808, 9702189]
121. Tfap2a induces transcription of Esr1 [ExTRI, IntAct, ReMap, DoRothEA confidence B; PMID 10497269, 19458056, 9850080]
122. A6HJD2 induces transcription of Esr1 [NTNU.Curated, TRRUST; PMID 18000219, 20060929]
123. Foxm1 induces transcription of Esr1 [DoRothEA-A, ExTRI, GEREDB, IntAct, NTNU.Curated, PAZAR, ReMap, TFe, DoRothEA confidence A; PMID 16809346, 17875680]
124. Pou2f1 induces transcription of Esr1 [ExTRI, NTNU.Curated; PMID 18000219, 20215511]
125. Stat5b induces transcription of Esr1 [ExTRI, KEGG, RegNetwork, TFactS, TRED, TRRUST, DoRothEA confidence A; PMID 11682625, 11731618]
126. Twist1 represses transcription of Esr1 [ExTRI, IntAct, NTNU.Curated, TRRUST, DoRothEA confidence A; PMID 22056872, 22457607]
127. A0A8I5ZS13 represses transcription of Esr1 [TRRUST; PMID 21078666]
128. A6HC66 induces transcription of Esr1 [ExTRI, ReMap, RegNetwork, TRED, DoRothEA confidence B; PMID 21458421]
129. A6KC47 represses transcription of Esr1 [ExTRI, NTNU.Curated; PMID 23744764]
130. Aip (AH receptor-interacting protein) represses transcription of Esr1 [SIGNOR; PMID 21984905]
131. Arnt induces transcription of Esr1 [ReMap, TRRUST, DoRothEA confidence B; PMID 17991765]
132. Bard1 induces transcription of Esr1 [TRRUST; PMID 20060929]
133. Barx2 induces transcription of Esr1 [TRRUST, DoRothEA confidence D; PMID 16636675]
134. Creb1 (Cyclic AMP-responsive element-binding protein 1) induces transcription of Esr1 [Pavlidis2021; PMID 20023170]
135. Foxe1 represses transcription of Esr1 [ExTRI, NTNU.Curated; PMID 22521644]
136. Foxp3 regulates transcription of Esr1 [HTRIdb; PMID 20554955]
137. Gata1 (Erythroid transcription factor) induces transcription of Esr1 [ExTRI, NTNU.Curated; PMID 12659635]
138. Hdac9 represses transcription of Esr1 [TRRUST; PMID 19185986]
139. Lef1 represses transcription of Esr1 [GOA, TRRUST, DoRothEA confidence D; PMID 18794125]
140. Lmo4 induces transcription of Esr1 [TRRUST; PMID 16288053]
141. Nkx3-1 represses transcription of Esr1 [GOA, TRRUST, DoRothEA confidence D; PMID 18794125]
142. Nr2e3 induces transcription of Esr1 [ExTRI, NTNU.Curated, SIGNOR, TRRUST, DoRothEA confidence D; PMID 22174013]
143. Nr3c1 represses transcription of Esr1 [ExTRI, NTNU.Curated; PMID 12130562]
144. Pias3 (E3 SUMO-protein ligase PIAS3) induces transcription of Esr1 [TRRUST; PMID 22174013]
145. Rbfox2 represses transcription of Esr1 [GOA; PMID 11875103]
146. Runx2 represses transcription of Esr1 [DoRothEA-A, ExTRI, HTRI, HTRIdb, NTNU.Curated, TFactS, TRRUST, DoRothEA confidence A; PMID 17350616]
147. Snai2 (Zinc finger protein SNAI2) represses transcription of Esr1 [SIGNOR; PMID 20509143]
148. Zeb1 (Zinc finger E-box-binding homeobox 1) represses transcription of Esr1 [ExTRI, NTNU.Curated; PMID 23285017]
149. Zeb2 induces transcription of Esr1 [ExTRI, NTNU.Curated; PMID 24771346]
150. Binding partners, no direction known: A0A096MJV7 [HPRD, SPIKE; PMID 16554032, 17145710]; A0A0G2K2H2 [HINT, HPRD; PMID 15743834, 17911387]; A0A8I5ZS45 [IntAct, Lit-BM-17, SPIKE; PMID 14764652]; A0A8I6ACC9 [Lit-BM-17, SPIKE; PMID 18025262]; A0A8I6AIK6 [IntAct, Lit-BM-17; PMID 15941852]; A0A8I6G5V3 [HINT, HPRD, Lit-BM-17, SPIKE; PMID 10766163, 11178989, 17545634, 12897156, 16713569]; A0A8I6GEL2 [HPRD, Lit-BM-17; PMID 15047147]; A6HJ62 [BioGRID, DOMINO, HINT, HPRD, SPIKE; PMID 11682624, 15304355]; A6HQC8 [HPRD, Lit-BM-17; PMID 11689696]; A6I541 [Lit-BM-17, SPIKE; PMID 18025262]; A6IQA5 [HPRD, SPIKE; PMID 11435445]; A6J6G1 [HPRD, SPIKE, Wang; PMID 11773443, 16713569]; A6JGE1 [Lit-BM-17, SPIKE; PMID 18025262]; A6KI36 [HINT, HPRD, Lit-BM-17, SPIKE; PMID 10567404, 10681503, 10866662, 11773444, 16794079, 26487511, 17145710]; Arnt [HINT, HPRD; PMID 15837795, 9611253]; Bag1 [BioGRID, HPRD; PMID 8524784]; Bcar1 [BioGRID, HPRD; PMID 19331827, 15020686]; Bcas2 [HPRD, Lit-BM-17; PMID 15694360]; Calb1 [KEGG]; Carm1 [KEGG, Wang]; Cebpb [BioGRID, HINT, HPRD; PMID 7651415, 9817600]; Cuedc2 [DOMINO, HPRD, SPIKE; PMID 17347654]; Esr1 [BioGRID, DIP, HINT, HPRD, IntAct, Lit-BM-17, NetPath; PMID 12198596, 23159625, 18474858, 19022902, 10619402, 11265755, 11278577, 11437591, 11682626, 11937504, 11953755, 12554772, 13679575, 15548008, 15658851, 15728727, 15893725, 16648639, 17034120, 17283072, 17289385, 17468738, 17485205, 17584613, 17614275, 17662603, 17949766, 18344977, 18722117, 20348541, 20924370, 21182205, 22355136, 22517684, 22927406, 23524984, 24771768, 25260197, 25500867, 25790336, 26407012, 26836308, 26928945, 27107013, 27870835, 28032978, 28042045, 28296398, 28306507, 29562737, 29725689, 29739819, 29915250, 30489256, 30732944, 31311734, 31523967, 31620239, 31721572, 32551022, 32910656, 33177154, 34006920, 34251202, 34452998, 35575456, 35859859, 36516582, 36517522, 36727211, 37037140, 37871388, 38045063, 7735836, 8221895, 9338790, 9600906, 9875847, 10409727, 10567404, 23065768, 19117995, 20353944, 23576398, 19876927]; Esrra [HINT, HPRD; PMID 12522104, 9395481, 9058380]; Flii [HINT, HPRD; PMID 14966289, 19720835]; Gadd45g [HPRD, SPIKE; PMID 10872826, 16713569]; Gnai1 [HPRD, Wang; PMID 11369763]; Grip1 [HINT, IntAct, Lit-BM-17, SPIKE, Wang; PMID 17545996, 17932106, 9773983]; Hdac4 [BioGRID, HINT, Lit-BM-17; PMID 19893013, 16051668]; Hsp90aa1 [BioGRID, HINT, HPRD, MPPI; PMID 11911945, 9151675, 9222609, 9115298]
151. Binding partners, no direction known: Hsp90ab1 [HINT, HPRD; PMID 36279628, 11795466]; Hspa4 [HINT, HPRD; PMID 20348541, 9222609, 15556606]; Kat5 [HINT, HPRD, InnateDB, Lit-BM-17; PMID 11591700, 22081016, 16260778, 17418098]; Kmt2b [HPRD, SPIKE; PMID 16603732, 17145710]; Macrod1 [HINT, IntAct; PMID 17914104, 20035625]; Med1 [HINT, HPRD, Lit-BM-17; PMID 10760302, 10770935, 11867769, 12738788, 15886699, 18391015, 9653119]; Mta2 [HINT, SPIKE; PMID 16645043, 18451880]; Ncoa3 [BioGRID, HINT, HPRD, IntAct, LMPID, Lit-BM-17, SPIKE; PMID 15145444, 17646391, 18484708, 20181721, 10490106, 11050174, 11353774, 11389589, 12554772, 12630920, 12714702, 14766010, 18645020, 19491275, 25728767, 9192892, 9346901, 9765300, 20086010, 15383283, 16331275, 16923966, 17158759, 20392877, 21182203, 26153859, 26166704, 26487511, 16713569]; Ncoa7 [BioGRID, HINT, HPRD; PMID 11971969, 9259327]; Nfkb1 [HINT, HPRD, InnateDB, IntAct; PMID 19350539, 7651415]; Nr2f1 [HINT, HPRD, Lit-BM-17; PMID 12093745, 9395481]; Pelp1 [Cui2007, HINT, HPRD, Wang; PMID 14963108, 21182205, 36351913, 11481323]; Pias3 [DIP, HPRD; PMID 11117529]; Pik3ca [InnateDB, Wang; PMID 11029009]; Pnrc2 [HINT, HPRD, Lit-BM-17, SPIKE; PMID 11574675, 15604093]; Ppargc1b [BioGRID, HINT, HPRD, Lit-BM-17; PMID 11854298, 17631495]; Ppp1cc [Lit-BM-17, SPIKE; PMID 17274640, 17145710]; Prdm2 [BioGRID, HPRD, Lit-BM-17; PMID 15282304, 10706618, 19746436]; Prmt2 [HINT, HPRD, IntAct, Lit-BM-17, SPIKE; PMID 12039952, 22093364, 17145710]; Psmc5 [HINT, HPRD; PMID 14702340, 8598193]; Rac3 [IntAct, Lit-BM-17; PMID 21217774]; Rbm39 [HINT, HPRD, Lit-BM-17; PMID 11704680, 15694343, 21182205]; Safb2 [HPRD, SPIKE; PMID 12660241]; Smad2 [BioGRID, CancerCellMap, HPRD, NetPath, SPIKE, Wang; PMID 11555647]; Smad4 [CancerCellMap, HINT, HPRD, NetPath, SPIKE, Wang; PMID 11555647, 12576474]; Smarce1 [HINT, HPRD; PMID 12145209, 16538531, 17363140]; Sp1 [BioGRID, HINT, HPRD; PMID 15084343, 17656465, 10681512, 15705965, 16439465, 9328340, 9611253, 10446910, 15637147]; Sp3 [HPRD, IntAct; PMID 10816575]; Strn [HPRD, Wang; PMID 15569929]; Tbp [BioGRID, HINT, HPRD, SPIKE; PMID 11595744, 9259327, 16713569]
152. Binding partners, no direction known: Tram1 [HINT, Lit-BM-17; PMID 11014206, 12612084]; Trpv5 [KEGG]; Tsc2 [HINT, HPRD, InnateDB; PMID 15039427, 15851513]; Ube2i [BioGRID, HINT, HPRD, Lit-BM-17; PMID 15961505, 15666801]; Ube3a [BioGRID, DIP, HINT; PMID 16314411, 22865929, 9891052, 23542176, 31329371]; Zbtb16 [HPRD, SPIKE; PMID 14521715]; Zbtb17 [DIP, HPRD; PMID 11117529]